CDP-diacylglycerol biosynthesis in Allobacillus salarius

Class: Phospholipid metabolism. Proteins placed by automatic annotation (unreviewed entries).

Sub-pathway: CDP-diacylglycerol from sn-glycerol 3-phosphate
Step 3 of 3: phosphatidate cytidylyltransferase (EC 2.7.7.41). Genes: FPQ13_02700 (A0A556PS29)
  a 1,2-diacyl-sn-glycero-3-phosphate + CTP + H(+) = a CDP-1,2-diacyl-sn-glycerol + diphosphate [RHEA:16229]
